Cutin, suberine and wax biosynthesis - Oleiphilus messinensis
KEGG pathway ome00073
Organism: Oleiphilus messinensis (Prokaryotes > Bacteria > other Gammaproteobacteria > Oleiphilus)
Projected from a reference pathway through KEGG orthologs, so not all of it need apply to this organism.
Class: Metabolism > Lipid metabolism

## Reactions
Long-chain acyl-CoA + Primary alcohol => Wax ester. Long-chain acyl-CoA + Long-chain alcohol <=> CoA + Wax ester (R13459, EC 2.3.1.75). Catalysed by wax synthase / diacylglycerol O-acyltransferase: OLMES_0305, OLMES_0813, OLMES_1010, OLMES_1321, OLMES_5295.
Long-chain acyl-CoA => Long-chain alcohol. Long-chain acyl-CoA + 2 NADPH + 2 H+ <=> Long-chain alcohol + 2 NADP+ + CoA (R10104, EC 1.2.1.84). Catalysed by alcohol-forming fatty acyl-CoA reductase: OLMES_4402; alcohol-forming fatty acyl-CoA reductase: OLMES_2399.
